2759694.3 (emmamglass/bacterialvaginosis_interactions): Phenylalanine, tyrosine and tryptophan biosynthesis
Organism: Gardnerella massiliensis
14 reactions and 13 genes.
The model file names no subsystems; reactions are grouped by the subsystem or pathway that their identifiers have in BiGG, VMH, KEGG or MetaCyc, so a group may be only a fragment of its pathway.
Identifiers like gva:HMPREF0424_0380 are KEGG genes, often of other species, which seem to stand in for this genome's matching genes.

1. ATP:shikimate 3-phosphotransferase, EC 2.7.1.71
   ATP + Shikimate <=> ADP + H+ + 3-phosphoshikimate  (cytosol)
   Genes: gva:HMPREF0424_0380

2. 3-Phosphoshikimate 1-Carboxyvinyltransferase, EC 2.5.1.19
   Phosphoenolpyruvate + 3-phosphoshikimate => 5-O--1-Carboxyvinyl-3-phosphoshikimate + Phosphate  (cytosol)
   Genes: gvg:HMPREF0421_20573

3. Chorismate Synthase, EC 4.2.3.5
   5-O--1-Carboxyvinyl-3-phosphoshikimate => Phosphate + Chorismate  (cytosol)
   Genes: gva:HMPREF0424_0379

4. Chorismate Mutase, EC 5.4.99.5
   Chorismate => Prephenate  (cytosol)
   Genes: gva:HMPREF0424_0482 or gva:HMPREF0424_0113

5. Prephenate Dehydrogenase, EC 1.3.1.12
   NAD + Prephenate => NADH + CO2 + p-hydroxyphenylpyruvate  (cytosol)
   Genes: gva:HMPREF0424_0483

6. Prephenate Dehydratase, EC 4.2.1.51, 4.2.1.91
   H+ + Prephenate => H2O + CO2 + Phenylpyruvate  (cytosol)
   Genes: gva:HMPREF0424_0482 or vcc:FAZ90_06410 or bbay:A4V04_08065

7. L-Arogenate hydro-lyase (decarboxylating), EC 4.2.1.51, 4.2.1.91
   Pretyrosine + H+ => H2O + CO2 + L-Phenylalanine  (cytosol)
   Genes: gva:HMPREF0424_0482 or vcc:FAZ90_06410 or bbay:A4V04_08065

8. Shikimate 5-Dehydrogenase, EC 1.1.1.25, 1.1.1.282
   NADP + Shikimate <=> 3-Dehydroshikimate + NADPH + H+  (cytosol)
   Genes: gva:HMPREF0424_0911 or ptp:RCA23_c30470

9. 3-DEHYDROQUINATE-DEHYDRATASE-RXN, EC 4.2.1.10
   5-Dehydroquinate <=> H2O + 3-Dehydroshikimate  (cytosol)
   Genes: gva:HMPREF0424_0381

10. ANPRT, EC 2.4.2.18
   Anthranilate + PRPP => N-5-phosphoribosyl-anthranilate + PPi + H+  (cytosol)
   Genes: daa:AKL17_1428

11. N-(5-Phospho-beta-D-ribosyl)anthranilate ketol-isomerase, EC 5.3.1.24
   N-5-phosphoribosyl-anthranilate <=> 1-(2-carboxyphenylamino)-1-deoxyribulose 5-phosphate  (cytosol)

12. 1-(2-Carboxyphenylamino)-1-Deoxy-D-Ribulose-5-Phosphate Carboxy-Lyase(Cyclizing), EC 4.1.1.48
   1-(2-carboxyphenylamino)-1-deoxyribulose 5-phosphate + H+ => H2O + CO2 + Indoleglycerol phosphate  (cytosol)

13. Dahpsyn-Rxn.N, EC 2.5.1.54, 4.1.2.15
   H2O + Phosphoenolpyruvate + D-Erythrose4-phosphate => Phosphate + DAHP  (cytosol)
   Genes: gva:HMPREF0424_0218

14. 3-Dehydroquinate-Synthase-Rxn.D, EC 4.2.3.4
   DAHP => Phosphate + 5-Dehydroquinate  (cytosol)
   Genes: gva:HMPREF0424_0380